A KEGG organism pathway
Organism: Cutibacterium acnes TypeIA2 P.acn31 (Prokaryotes > Bacteria > Actinomycetota > Cutibacterium)
The steps and any description are KEGG's general ones. This genome's genes are matched to them by orthology.

[Reaction sequence 1 (genes listed for only part of it)]
1) Chorismate <=> Isochorismate (R01717, EC 5.4.4.2). Catalysed by menaquinone-specific isochorismate synthase: TIA2EST36_04465, TIA2EST36_09460.
2) Isochorismate => 2-Succinyl-5-enolpyruvyl-6-hydroxy-3-cyclohexene-1-carboxylate. Isochorismate + 2-Oxoglutarate <=> 2-Succinyl-5-enolpyruvyl-6-hydroxy-3-cyclohexene-1-carboxylate + CO2 (R08165, EC 2.2.1.9). Catalysed by 2-succinyl-5-enolpyruvyl-6-hydroxy-3-cyclohexene-1-carboxylate synthase: TIA2EST36_04460.
3) 2-Succinyl-5-enolpyruvyl-6-hydroxy-3-cyclohexene-1-carboxylate => (1R,6R)-6-Hydroxy-2-succinylcyclohexa-2,4-diene-1-carboxylate. Reaction R08166. No gene is listed for this step.
4) (1R,6R)-6-Hydroxy-2-succinylcyclohexa-2,4-diene-1-carboxylate => 2-Succinylbenzoate. 2-Succinylbenzoate + H2O <=> (1R,6R)-6-Hydroxy-2-succinylcyclohexa-2,4-diene-1-carboxylate (R04031, EC 4.2.1.113). Catalysed by o-succinylbenzoate synthase: TIA2EST36_04455.
5) 2-Succinylbenzoate => 2-Succinylbenzoyl-CoA. ATP + 2-Succinylbenzoate + CoA <=> AMP + Diphosphate + 2-Succinylbenzoyl-CoA (R04030, EC 6.2.1.26). Catalysed by o-succinylbenzoate---CoA ligase: TIA2EST36_04475.
6) 2-Succinylbenzoyl-CoA <=> 1,4-Dihydroxy-2-naphthoyl-CoA. 2-Succinylbenzoyl-CoA <=> 1,4-Dihydroxy-2-naphthoyl-CoA + H2O (R07263, EC 4.1.3.36). Catalysed by naphthoate synthase: TIA2EST36_04480.
7) 1,4-Dihydroxy-2-naphthoyl-CoA => 1,4-Dihydroxy-2-naphthoate. Reaction R07262. No gene is listed for this step.
8) 1,4-Dihydroxy-2-naphthoate + all-trans-Polyprenyl diphosphate => Demethylmenaquinol. all-trans-Polyprenyl diphosphate + 1,4-Dihydroxy-2-naphthoate <=> Demethylmenaquinol + Diphosphate + CO2 (R10757, EC 2.5.1.74). Catalysed by 1,4-dihydroxy-2-naphthoate polyprenyltransferase: TIA2EST36_09510.
9) Demethylmenaquinol => Menaquinol. Demethylmenaquinol + S-Adenosyl-L-methionine <=> Menaquinol + S-Adenosyl-L-homocysteine (R09736, EC 2.1.1.163). Catalysed by demethylmenaquinone methyltransferase / 2-methoxy-6-polyprenyl-1,4-benzoquinol methylase: ubiE (TIA2EST36_09475).

[Further reactions]
- 2-Methoxy-6-all-trans-polyprenyl-1,4-benzoquinol => 5-Methoxy-2-methyl-3-(all-trans-polyprenyl)benzene-1,4-diol. S-Adenosyl-L-methionine + 2-Methoxy-6-all-trans-polyprenyl-1,4-benzoquinol <=> S-Adenosyl-L-homocysteine + 5-Methoxy-2-methyl-3-(all-trans-polyprenyl)benzene-1,4-diol (R09737, EC 2.1.1.201). Catalysed by demethylmenaquinone methyltransferase / 2-methoxy-6-polyprenyl-1,4-benzoquinol methylase: ubiE.
- 2-Polyprenyl-6-methoxy-1,4-benzoquinone + S-Adenosyl-L-methionine <=> 2-Polyprenyl-3-methyl-6-methoxy-1,4-benzoquinone + S-Adenosyl-L-homocysteine (R08774). Catalysed by demethylmenaquinone methyltransferase / 2-methoxy-6-polyprenyl-1,4-benzoquinol methylase: ubiE.

The pathway described above: Ubiquinone and other terpenoid-quinone biosynthesis - Cutibacterium acnes TypeIA2 P.acn31
KEGG pathway pax00130
Class: Metabolism > Metabolism of cofactors and vitamins
